Arginine biosynthesis in Caldichromatium japonicum No.7

Genome GCF_011290485.1 (Gammaproteobacteria); 11 of 12 orthologous groups present.

- ArgA, N-acetylglutamate synthase (COG1246; EC 2.3.1.1): GWK36_RS06770 (WP_166270497.1, 452 aa)
- ArgJ, Glutamate N-acetyltransferase (ornithine transacetylase) (COG1364; EC 2.3.1.1;EC 2.3.1.35): GWK36_RS10720 (WP_166271128.1, 401 aa)
- ArgB, N-acetylglutamate kinase (COG0548; EC 2.7.2.8): GWK36_RS06770 (WP_166270497.1, 452 aa), GWK36_RS14470 (WP_166272202.1, 298 aa)
- ArgC, N-acetyl-gamma-glutamylphosphate reductase (COG0002; EC 1.2.1.38): GWK36_RS12265 (WP_166271472.1, 340 aa)
- ArgD, Acetylornithine aminotransferase (COG4992; EC 2.6.1.11;EC 2.6.1.17): GWK36_RS13800 (WP_166271968.1, 405 aa)
- ArgE, Acetylornithine deacetylase (COG0624; EC 3.5.1.16): GWK36_RS00820 (WP_166269245.1, 393 aa), GWK36_RS10540 (WP_166271098.1, 377 aa)
- CarA, Carbamoylphosphate synthase small subunit (COG0505; EC 6.3.5.5): GWK36_RS05145 (WP_166270229.1, 381 aa)
- CarB, Carbamoylphosphate synthase large subunit (COG0458; EC 6.3.5.5): GWK36_RS05150 (WP_166270230.1, 1069 aa)
- ArgF, Ornithine carbamoyltransferase (COG0078; EC 2.1.3.3): GWK36_RS13805 (WP_166271970.1, 306 aa)
- ArgG, Argininosuccinate synthase (COG0137; EC 6.3.4.5): GWK36_RS03650 (WP_166272424.1, 406 aa)
- ArgH, Argininosuccinate lyase (COG0165; EC 4.3.2.1): GWK36_RS12525 (WP_246237563.1, 465 aa)
Not found in this genome: ArgD (COG0160)
